A KEGG organism pathway
Organism: Rathayibacter festucae (Prokaryotes > Bacteria > Actinomycetota > Rathayibacter)
Genes are placed on KEGG's reference pathway by orthology. The organism may not use every step.

[Reaction sequence 1 (genes listed for only part of it)]
1) L-Glutamate => L-Glutamyl-tRNA(Glu). tRNA(Glu) + L-Glutamate + ATP <=> L-Glutamyl-tRNA(Glu) + Diphosphate + AMP (R05578, EC 6.1.1.17). Catalysed by glutamyl-tRNA synthetase: C1I64_10160.
2) L-Glutamyl-tRNA(Glu) => (S)-4-Amino-5-oxopentanoate. L-Glutamyl-tRNA(Glu) + NADPH + H+ <=> (S)-4-Amino-5-oxopentanoate + tRNA(Glu) + NADP+ (R04109, EC 1.2.1.70). Catalysed by glutamyl-tRNA reductase: C1I64_19675.
3) (S)-4-Amino-5-oxopentanoate => 5-Aminolevulinate. 5-Aminolevulinate <=> (S)-4-Amino-5-oxopentanoate (R02272, EC 5.4.3.8). Catalysed by glutamate-1-semialdehyde 2,1-aminomutase: hemL (C1I64_19735).
4) 5-Aminolevulinate => Porphobilinogen. 2 5-Aminolevulinate <=> Porphobilinogen + 2 H2O (R00036, EC 4.2.1.24). Catalysed by porphobilinogen synthase: C1I64_19730.
5) Porphobilinogen => Hydroxymethylbilane. 4 Porphobilinogen + H2O <=> Hydroxymethylbilane + 4 Ammonia (R00084, EC 2.5.1.61). Catalysed by hydroxymethylbilane synthase: C1I64_19715.
6) Hydroxymethylbilane => Uroporphyrinogen III. Hydroxymethylbilane <=> Uroporphyrinogen III + H2O (R03165, EC 4.2.1.75). Catalysed by uroporphyrinogen-III synthase: C1I64_19720, C1I64_11860.
7) Uroporphyrinogen III => Coproporphyrinogen III. Uroporphyrinogen III <=> Coproporphyrinogen III + 4 CO2 (R03197, EC 4.1.1.37). Catalysed by uroporphyrinogen decarboxylase: C1I64_19680.
8) Coproporphyrinogen III => Protoporphyrinogen IX. Reaction R03220 or R06895. No gene is listed for this step.
9) Protoporphyrinogen IX => Protoporphyrin. Protoporphyrinogen IX + 3 Oxygen <=> Protoporphyrin + 3 Hydrogen peroxide (R03222, EC 1.3.3.4). Catalysed by protoporphyrinogen/coproporphyrinogen III oxidase: hemG (C1I64_19685).
10) Protoporphyrin => Heme. Protoporphyrin + Fe2+ <=> Heme + 2 H+ (R00310, EC 4.98.1.1). Catalysed by protoporphyrin/coproporphyrin ferrochelatase: C1I64_19710.

[Reaction sequence 2 (genes listed for only part of it)]
1) L-Glutamyl-tRNA(Glu) => (S)-4-Amino-5-oxopentanoate. Reaction R04109 (C1I64_19675), as in step 2 of reaction sequence 1.
2) (S)-4-Amino-5-oxopentanoate => 5-Aminolevulinate. Reaction R02272 (hemL), as in step 3 of reaction sequence 1.
3) 5-Aminolevulinate => Porphobilinogen. Reaction R00036 (C1I64_19730), as in step 4 of reaction sequence 1.
4) Porphobilinogen => Hydroxymethylbilane. Reaction R00084 (C1I64_19715), as in step 5 of reaction sequence 1.
5) Hydroxymethylbilane => Uroporphyrinogen III. Reaction R03165 (C1I64_19720, C1I64_11860), as in step 6 of reaction sequence 1.
6) Uroporphyrinogen III => Coproporphyrinogen III. Reaction R03197 (C1I64_19680), as in step 7 of reaction sequence 1.
7) Coproporphyrinogen III => Coproporphyrin III. Coproporphyrinogen III + 3 Oxygen <=> Coproporphyrin III + 3 Hydrogen peroxide (R04178, EC 1.3.3.15). Catalysed by protoporphyrinogen/coproporphyrinogen III oxidase: hemG.
8) Coproporphyrin III => Fe-coproporphyrin III. Fe-coproporphyrin III + 2 H+ <=> Coproporphyrin III + Fe2+ (R11329, EC 4.99.1.9). Catalysed by protoporphyrin/coproporphyrin ferrochelatase: C1I64_19710.
9) Fe-coproporphyrin III => Heme. Reaction R11522. No gene is listed for this step.

[Further reactions]
* Uroporphyrinogen III => Precorrin 2. 2 S-Adenosyl-L-methionine + Uroporphyrinogen III <=> 2 S-Adenosyl-L-homocysteine + Precorrin 2 (R03194, EC 2.1.1.107). Catalysed by uroporphyrin-III C-methyltransferase: cobA (C1I64_11865).
* Uroporphyrinogen I => Coproporphyrinogen I. Uroporphyrinogen I <=> Coproporphyrinogen I + 4 CO2 (R04972, EC 4.1.1.37). Catalysed by uroporphyrinogen decarboxylase: C1I64_19680.
* Protoporphyrin => Magnesium protoporphyrin. ATP + Protoporphyrin + Magnesium cation + H2O <=> ADP + Orthophosphate + Magnesium protoporphyrin + 2 H+ (R03877, EC 6.6.1.1). Catalysed by magnesium chelatase subunit I: C1I64_13820.
* Bilirubin beta-diglucuronide => D-Urobilinogen. Bilirubin beta-diglucuronide + 2 H2O + 3 Reduced acceptor <=> D-Urobilinogen + 2 D-Glucuronate + 3 Acceptor (R04979, EC 3.2.1.31). Catalysed by beta-glucuronidase: C1I64_06395.
* Biliverdin => Bilirubin. Bilirubin + Oxidised coenzyme F420-(gamma-Glu)n <=> Biliverdin + Reduced coenzyme F420-(gamma-Glu)n (R12481, EC 1.3.98.-). Catalysed by F420H(2)-dependent biliverdin reductase: C1I64_01935.
* Heme => Heme O. Heme + H2O + trans,trans-Farnesyl diphosphate <=> Heme O + Diphosphate (R07411, EC 2.5.1.141). Catalysed by heme o synthase: C1I64_08060.
* Heme O => Heme A. Heme O + H2O + 2 Acceptor <=> Heme A + 2 Reduced acceptor (R07412, EC 1.17.99.9). Catalysed by heme a synthase: C1I64_08055.
* Heme => Biliverdin + Fe2+. Heme + 6 Reduced ferredoxin + 3 Oxygen + 6 H+ <=> Biliverdin + Fe2+ + CO + 6 Oxidized ferredoxin + 3 H2O (R11579, EC 1.14.15.20). Catalysed by heme oxygenase (biliverdin-producing, ferredoxin): C1I64_19535.

The pathway described above: Porphyrin metabolism - Rathayibacter festucae
KEGG pathway rfs00860
Class: Metabolism > Metabolism of cofactors and vitamins
